Dimethylallyl diphosphate biosynthesis in Psychrobacillus vulpis

Class: Isoprenoid biosynthesis. Proteins placed by automatic annotation (unreviewed entries).

Sub-pathway: dimethylallyl diphosphate from (2E)-4-hydroxy-3-methylbutenyl diphosphate
Step 1 of 1: 4-hydroxy-3-methylbut-2-enyl diphosphate reductase (EC 1.17.7.4). Genes: ispH (FG384_11355, A0A544TPY8)
  isopentenyl diphosphate + 2 oxidized [2Fe-2S]-[ferredoxin] + H2O = (2E)-4-hydroxy-3-methylbut-2-enyl diphosphate + 2 reduced [2Fe-2S]-[ferredoxin] + 2 H(+) [RHEA:24488]
  dimethylallyl diphosphate + 2 oxidized [2Fe-2S]-[ferredoxin] + H2O = (2E)-4-hydroxy-3-methylbut-2-enyl diphosphate + 2 reduced [2Fe-2S]-[ferredoxin] + 2 H(+) [RHEA:24825]
